Pyridoxine 5'-phosphate biosynthesis in Erwinia typographi

Class: Cofactor biosynthesis. Proteins placed by automatic annotation (unreviewed entries).

Sub-pathway: pyridoxine 5'-phosphate from D-erythrose 4-phosphate
Step 1 of 5: erythrose-4-phosphate dehydrogenase (EC 1.2.1.72). Genes: gapA (NG99_10975, A0A0A3Z4N6)
  D-erythrose 4-phosphate + NAD(+) + H2O = 4-phospho-D-erythronate + NADH + 2 H(+) [RHEA:12056]
Step 2 of 5: 4-phosphoerythronate dehydrogenase (EC 1.1.1.290). Genes: pdxB (NG99_15820, A0A0A3Z2H1)
  4-phospho-D-erythronate + NAD(+) = (R)-3-hydroxy-2-oxo-4-phosphooxybutanoate + NADH + H(+) [RHEA:18829]
Step 3 of 5: phosphoserine transaminase (EC 2.6.1.52). Genes: serC (NG99_10025, A0A0A3Z8S6)
  O-phospho-L-serine + 2-oxoglutarate = 3-phosphooxypyruvate + L-glutamate [RHEA:14329]
  4-(phosphooxy)-L-threonine + 2-oxoglutarate = (R)-3-hydroxy-2-oxo-4-phosphooxybutanoate + L-glutamate [RHEA:16573]
Step 4 of 5: 4-hydroxythreonine-4-phosphate dehydrogenase (EC 1.1.1.262). Genes: pdxA (NG99_21830, A0A0A3ZRU9)
  4-(phosphooxy)-L-threonine + NAD(+) = 3-amino-2-oxopropyl phosphate + CO2 + NADH [RHEA:32275]
Step 5 of 5: pyridoxine 5'-phosphate synthase (EC 2.6.99.2). Genes: pdxJ (NG99_14150, A0A0A3Z0D9)
  3-amino-2-oxopropyl phosphate + 1-deoxy-D-xylulose 5-phosphate = pyridoxine 5'-phosphate + phosphate + 2 H2O + H(+) [RHEA:15265]
